Carbohydrate-active enzymes of one genome, by CAZy family (locus or protein name [GenBank protein]).
Glycoside Hydrolases (GH) in 11 proteins; GlycosylTransferases (GT) in 20 proteins; Carbohydrate Esterases (CE) in 3 proteins

GH1
  CU7111_0008 [AGE35612.1]
GH3
  CU7111_0195 [AGE35793.1]
GH25
  CU7111_0102 [AGE35704.1]
GH32
  CU7111_0658 [AGE36252.1]
GH65
  CU7111_0205 [AGE35801.1]
GH76
  CU7111_1724 (fragment) [AGE37310.1]
GH183
  CU7111_1115 [AGE36707.1]
GHnc
  CU7111_0565 [AGE36159.1]
  CU7111_0027 (RpfC) (fragment) [AGE35630.1]
  CU7111_0544 (RpfB) [AGE36138.1]
  CU7111_1511 [AGE37097.1]
GT2
  CU7111_0158 (GlfT) [AGE35757.1]
  CU7111_1033 (Ppm1) [AGE36626.1]
  CU7111_1871 [AGE37454.1]
  CU7111_0463 (WbbL) [AGE36058.1]
GT4
  CU7111_0915 (PimA) [AGE36508.1]
  CU7111_0266 (PimB) [AGE35862.1]
  CU7111_0188 [AGE35786.1]
  CU7111_0218 (MshA) [AGE35814.1]
  CU7111_1211 (Pimb') [AGE36802.1]
GT20
  CU7111_1597 (OtsA) [AGE37183.1]
GT28
  CU7111_1187 (MurG) [AGE36778.1]
GT39
  CU7111_0539 [AGE36133.1]
GT51
  CU7111_1910 (Pbp1A) [AGE37493.1]
  CU7111_1806 (Pbp1B) [AGE37389.1]
GT53
  CU7111_0111 (EmbC) [AGE35712.1]
GT85
  CU7111_0112 (AftA) [AGE35713.1]
GT87
  CU7111_1134 [AGE36725.1]
  CU7111_0067 [AGE35669.1]
GT119
  CU7111_1188 (FtsW) [AGE36779.1]
  CU7111_0056 (RodA) [AGE35658.1]
CE1
  CU7111_0162 (CmtC) [AGE35760.1]
CE14
  CU7111_0592 (McA) [AGE36186.1]
  CU7111_0649 (MshB) [AGE36243.1]

Together, these records describe Corynebacterium urealyticum DSM 7111.